Pathway: Oxidative phosphorylation - Anaplasma centrale
KEGG pathway acn00190
Organism: Anaplasma centrale (Prokaryotes > Bacteria > Alphaproteobacteria > Anaplasma)
The steps and any description are KEGG's general ones. This genome's genes are matched to them by orthology.
Class: Metabolism > Energy metabolism

## Reactions
Succinate + Quinone => Fumarate + Hydroquinone. Quinone + Succinate <=> Hydroquinone + Fumarate (R02164, EC 1.3.5.1). Catalysed by succinate dehydrogenase flavoprotein subunit: sdhA (ACIS_01108); succinate dehydrogenase iron-sulfur subunit: sdhB (ACIS_01107); succinate dehydrogenase cytochrome b subunit: sdhC (ACIS_01005); succinate dehydrogenase membrane anchor subunit: sdhD (ACIS_01004).
Ubiquinone + NADH + H+ => Ubiquinol + NAD+. Ubiquinone + NADH + H+ + 4 H+ <=> Ubiquinol + NAD+ + 4 H+ (R11945, EC 7.1.1.2). Catalysed by NADH-quinone oxidoreductase subunit A: nuoA (ACIS_00846); NADH-quinone oxidoreductase subunit B: nuoB (ACIS_00847); NADH-quinone oxidoreductase subunit C: nuoC (ACIS_00848); NADH-quinone oxidoreductase subunit D: nuoD (ACIS_00692); NADH-quinone oxidoreductase subunit E: nuoE (ACIS_00691); NADH-quinone oxidoreductase subunit F: nuoF (ACIS_00577); NADH-quinone oxidoreductase subunit G: nuoG (ACIS_00664); NADH-quinone oxidoreductase subunit H: nuoH (ACIS_00665); NADH-quinone oxidoreductase subunit I: nuoI (ACIS_00615); NADH-quinone oxidoreductase subunit J: nuoJ (ACIS_00578); NADH-quinone oxidoreductase subunit K: nuoK (ACIS_00579); NADH-quinone oxidoreductase subunit L: nuoL (ACIS_00580); NADH-quinone oxidoreductase subunit M: nuoM (ACIS_00582); NADH-quinone oxidoreductase subunit N: nuoN (ACIS_00583).

## Other genes on the map
petA (ACIS_00553): ubiquinol-cytochrome c reductase, iron-sulfur subunit [K00411; EC 7.1.1.8]
petB (ACIS_00554): cytochrome B [K00412]
petC (ACIS_00555): ubiquinol-cytochrome c reductase, cytochrome c1 [K00413]
ctaB (ACIS_00343): protoheme IX farnesyltransferase [K02257; EC 2.5.1.141]
coxC (ACIS_00104): cytochrome c oxidase subunit III [K02276; EC 7.1.1.9]
coxA (ACIS_00344): cytochrome c oxidase subunit I [K02274; EC 7.1.1.9]
ACIS_00345: cytochrome c oxidase subunit II [K02275; EC 7.1.1.9]
ctaG (ACIS_00290): cytochrome C oxidase assembly protein [K02258]
coxW (ACIS_01134): cytochrome C oxidase assembly protein [K02259; EC 1.17.99.9]
cycM (ACIS_01090): cytochrome c [K08738]
atpA (ACIS_00219): F0F1 ATP synthase subunit alpha [K02111; EC 7.1.2.2, 7.2.2.1]
atpD (ACIS_00639): F0F1 ATP synthase subunit beta [K02112; EC 7.1.2.2, 7.2.2.1]
atpG (ACIS_00694): F0F1 ATP synthase subunit gamma [K02115]
atpH (ACIS_00217): ATP synthase F1, delta subunit [K02113]
atpC (ACIS_00640): F0F1-type ATP synthase, epsilon subunit [K02114]
atpA (ACIS_00258): ATP synthase subunit A [K02108]
ACIS_00254: hypothetical protein [K02109]
ACIS_00255: hypothetical protein [K02109]
atpE (ACIS_00256): ATP synthase subunit C [K02110]
ppa (ACIS_00330): inorganic pyrophosphatase [K01507; EC 3.6.1.1]

## Modules complete in this genome
NADH:quinone oxidoreductase, prokaryotes (M00144)
Succinate dehydrogenase, prokaryotes (M00149)
Cytochrome bc1 complex respiratory unit (M00151)
Cytochrome c oxidase, prokaryotes (M00155)
F-type ATPase, prokaryotes and chloroplasts (M00157)
